Organism: Setaria viridis
Source: MapMan bin assignment (PLAZA 5.0)

SP family (71):
LOC117833737, LOC117862968, LOC117843304, LOC117833046, LOC117843205, LOC117843488, LOC117837492, LOC117838946, LOC117836614, LOC117845258, LOC117836101, LOC117842985, LOC117843731, LOC117841700, LOC117837610, LOC117862967, LOC117842531, LOC117836560, LOC117847452, LOC117845484, LOC117850344, LOC117842638, LOC117839413, LOC117863522, LOC117862375,
LOC117852725, LOC117856657, LOC117866438, LOC117855851, LOC117845893, Sevir.8G215500, LOC117850107, LOC117863338, Sevir.9G327600, LOC117839629, LOC117866565, LOC117844110, LOC117865367, LOC117839854, LOC117844589, LOC117843729, LOC117841989, LOC117851763, LOC117841918, LOC117836457, LOC117862102, LOC117837871, LOC117846410, LOC117862872, LOC117866782,
LOC117866695, LOC117858434, LOC117847058, LOC117838555, LOC117849437, LOC117846188, LOC117864211, LOC117849438, LOC117833898, LOC117864311, LOC117847224, LOC117847223, LOC117840731, LOC117833874, LOC117834117, LOC117866862, LOC117836987, LOC117833340, LOC117836327, LOC117862898, LOC117852712

Nitrate transporter (8):
- LOC117852271 (high-affinity nitrate transporter 2.1)
- LOC117852281 (high-affinity nitrate transporter 2.1)
- LOC117854922 (probable high-affinity nitrate transporter 2.4)
- LOC117858261 (high-affinity nitrate transporter 2.3)
- LOC117866632 (high-affinity nitrate transporter 2.1)
- LOC117866639 (high-affinity nitrate transporter 2.1)
- LOC117866651 (high-affinity nitrate transporter 2.1)
- Sevir.5G290000

N-acetylglucosamine transporter (2):
LOC117865307 LOC117865535

Organic anion transporter (1):
LOC117863776

Iron-regulated metal cation transporter (3):
LOC117851224, LOC117847438, LOC117850485

ATP:ADP antiporter (2):
LOC117851317, LOC117857658

Molybdate anion transporter (3):
LOC117840911 LOC117861154 LOC117838681

Anion transporter (19):
LOC117852915, LOC117847329, LOC117845475, LOC117861459, LOC117848861, LOC117841081, LOC117865659, Sevir.8G017200, LOC117850237, Sevir.7G339900, LOC117866281, LOC117844882, LOC117859319, LOC117847305, LOC117861173, LOC117836569, LOC117847304, LOC117865660, LOC117864096

Transporter (13):
LOC117842184 LOC117866952 LOC117842185 LOC117842921 LOC117846587 LOC117862045 Sevir.6G147280 LOC117842108 LOC117845601 LOC117839769 LOC117842109 Sevir.6G147240 LOC117838471

DHA-1 family (18):
- LOC117833209 (probable peptide/nitrate transporter At3g43790)
- LOC117833986 (protein ZINC INDUCED FACILITATOR-LIKE 1)
- LOC117838711 (uncharacterized LOC117838711)
- LOC117841542 (SPX domain-containing membrane protein OsI_08463)
- LOC117842962 (SPX domain-containing membrane protein OsI_32082)
- LOC117847851 (protein ZINC INDUCED FACILITATOR-LIKE 1)
- LOC117852458 (SPX domain-containing membrane protein OsI_21475)
- LOC117854938 (protein ZINC INDUCED FACILITATOR-LIKE 1)
- LOC117859244 (probable peptide/nitrate transporter At3g43790)
- LOC117864020 (protein ZINC INDUCED FACILITATOR-LIKE 1)
- LOC117864021 (probable peptide/nitrate transporter At3g43790)
- LOC117864997 (protein ZINC INDUCED FACILITATOR-LIKE 1)
- LOC117865047 (SPX domain-containing membrane protein OsI_17046)
- LOC117866030 (uncharacterized LOC117866030)
- LOC117866209 (protein ZINC INDUCED FACILITATOR-LIKE 1)
- LOC117866392 (protein ZINC INDUCED FACILITATOR-LIKE 1)
- LOC117866505 (uncharacterized LOC117866505)
- Sevir.5G037200

OCT family (13):
- LOC117836675 (organic cation/carnitine transporter 7)
- LOC117835311 (organic cation/carnitine transporter 7)
- LOC117839007 (organic cation/carnitine transporter 7)
- LOC117841069 (organic cation/carnitine transporter 2)
- LOC117843752 (organic cation/carnitine transporter 7)
- LOC117862628 (organic cation/carnitine transporter 4)
- LOC117841969 (organic cation/carnitine transporter 2)
- LOC117842503 (organic cation/carnitine transporter 7)
- Sevir.9G382600
- LOC117839517 (organic cation/carnitine transporter 7)
- Sevir.9G382500
- LOC117839419 (organic cation/carnitine transporter 7)
- LOC117845636 (organic cation/carnitine transporter 7)

Sugar transporter (6):
LOC117837967 LOC117840058 LOC117841651 LOC117847847 LOC117853878 LOC117858716

Small transporter (8):
LOC117863811 LOC117842098 LOC117854519 LOC117843149 LOC117838047 LOC117848802 LOC117842059 LOC117853200

Phosphate transporter (15):
LOC117836515, LOC117836537, LOC117836865, LOC117836893, LOC117840071, LOC117846236, LOC117851923, LOC117853151, LOC117858355, LOC117861272, LOC117863106, LOC117863244, LOC117865035, Sevir.6G010275, Sevir.6G010350

Phosphate transporter (8):
LOC117839786, LOC117843002, LOC117843452, LOC117849770, LOC117855076, LOC117856856, LOC117857570, LOC117863999

Organic phosphate/glycerol-3-phosphate permease (5):
- LOC117852338 (putative glycerol-3-phosphate transporter 5)
- LOC117860407 (putative glycerol-3-phosphate transporter 1)
- LOC117864193 (putative glycerol-3-phosphate transporter 1)
- LOC117865748 (putative glycerol-3-phosphate transporter 1)
- LOC117833352 (putative glycerol-3-phosphate transporter 4)

Anion transporter (91):
- LOC117833467 (protein NRT1/ PTR FAMILY 4.4)
- LOC117833736 (protein NRT1/ PTR FAMILY 4.5)
- LOC117835037 (protein NRT1/ PTR FAMILY 8.5)
- LOC117835176 (protein NRT1/ PTR FAMILY 2.13)
- LOC117835570 (uncharacterized LOC117835570)
- LOC117835739 (protein NRT1/ PTR FAMILY 8.3)
- LOC117836141 (protein NRT1/ PTR FAMILY 5.3)
- LOC117836369 (protein NRT1/ PTR FAMILY 8.3)
- LOC117836511 (protein NRT1/ PTR FAMILY 8.3)
- LOC117836588 (protein NRT1/ PTR FAMILY 2.11)
- LOC117836740 (protein NRT1/ PTR FAMILY 8.3)
- LOC117837003 (protein NRT1/ PTR FAMILY 8.3)
- LOC117837742 (protein NRT1/ PTR FAMILY 8.3)
- LOC117837743 (protein NRT1/ PTR FAMILY 8.3)
- LOC117837758 (protein NRT1/ PTR FAMILY 8.3-like)
- LOC117838361 (protein NRT1/ PTR FAMILY 8.3)
- LOC117838519 (protein NRT1/ PTR FAMILY 5.2)
- LOC117838538 (protein NRT1/ PTR FAMILY 6.3)
- LOC117838814 (protein NRT1/ PTR FAMILY 8.3)
- LOC117839010 (protein NRT1/ PTR FAMILY 5.2)
- LOC117839857 (protein NRT1/ PTR FAMILY 6.3)
- LOC117839954 (protein NRT1/ PTR FAMILY 8.5)
- LOC117840336 (protein NRT1/ PTR FAMILY 5.7)
- LOC117840543 (protein NRT1/ PTR FAMILY 6.3)
- LOC117841011 (protein NRT1/ PTR FAMILY 8.3)
- LOC117841484 (protein NRT1/ PTR FAMILY 8.3)
- LOC117842703 (protein NRT1/ PTR FAMILY 8.3)
- LOC117843330 (protein NRT1/ PTR FAMILY 8.3)
- LOC117846419 (protein NRT1/ PTR FAMILY 2.11)
- LOC117846891 (protein NRT1/ PTR FAMILY 2.11)
- LOC117847275 (protein NRT1/ PTR FAMILY 4.3)
- LOC117847707 (protein NRT1/ PTR FAMILY 2.7)
- LOC117847708 (protein NRT1/ PTR FAMILY 3.1)
- LOC117848226 (protein NRT1/ PTR FAMILY 5.10)
- LOC117848229 (protein NRT1/ PTR FAMILY 5.10)
- LOC117848965 (protein NRT1/ PTR FAMILY 5.10)
- LOC117849616 (protein NRT1/ PTR FAMILY 2.3)
- LOC117849867 (protein NRT1/ PTR FAMILY 3.1)
- LOC117849868 (protein NRT1/ PTR FAMILY 3.1)
- LOC117850165 (protein NRT1/ PTR FAMILY 4.3)
- LOC117850209 (protein NRT1/ PTR FAMILY 3.1)
- LOC117850351 (protein NRT1/ PTR FAMILY 2.11)
- LOC117850964 (protein NRT1/ PTR FAMILY 2.7)
- LOC117851221 (protein NRT1/ PTR FAMILY 4.6)
- LOC117853091 (protein NRT1/ PTR FAMILY 3.1)
- LOC117853740 (protein NRT1/ PTR FAMILY 5.8)
- LOC117853924 (protein NRT1/ PTR FAMILY 7.3)
- LOC117854811 (protein NRT1/ PTR FAMILY 5.10)
- LOC117854966 (protein NRT1/ PTR FAMILY 8.3)
- LOC117855019 (protein NRT1/ PTR FAMILY 5.10)
- LOC117855146 (protein NRT1/ PTR FAMILY 1.2)
- LOC117855818 (protein NRT1/ PTR FAMILY 1.2)
- LOC117856643 (protein NRT1/ PTR FAMILY 2.13)
- LOC117857275 (protein NRT1/ PTR FAMILY 6.1)
- LOC117857566 (protein NRT1/ PTR FAMILY 8.1)
- LOC117857567 (protein NRT1/ PTR FAMILY 8.1)
- LOC117857667 (protein NRT1/ PTR FAMILY 4.3)
- LOC117857681 (protein NRT1/ PTR FAMILY 5.16)
- LOC117857683 (protein NRT1/ PTR FAMILY 5.10)
- LOC117857913 (protein NRT1/ PTR FAMILY 2.7)
- LOC117858422 (protein NRT1/ PTR FAMILY 7.3)
- LOC117858438 (protein NRT1/ PTR FAMILY 5.10)
- LOC117858989 (protein NRT1/ PTR FAMILY 8.2)
- LOC117859180 (protein NRT1/ PTR FAMILY 7.2)
- LOC117859331 (protein NRT1/ PTR FAMILY 6.2)
- LOC117859593 (protein NRT1/ PTR FAMILY 8.3)
- LOC117859630 (protein NRT1/ PTR FAMILY 4.3)
- LOC117859678 (protein NRT1/ PTR FAMILY 8.3)
- LOC117860934 (protein NRT1/ PTR FAMILY 6.3)
- LOC117861319 (protein NRT1/ PTR FAMILY 4.6)
- LOC117862707 (protein NRT1/ PTR FAMILY 4.3)
- LOC117862998 (protein NRT1/ PTR FAMILY 8.3)
- LOC117863153 (protein NRT1/ PTR FAMILY 6.4)
- LOC117863295 (protein NRT1/ PTR FAMILY 4.6)
- LOC117863296 (protein NRT1/ PTR FAMILY 4.6)
- LOC117865377 (protein NRT1/ PTR FAMILY 8.5)
- LOC117865641 (protein NRT1/ PTR FAMILY 4.6)
- LOC117866837 (protein NRT1/ PTR FAMILY 1.1)
- Sevir.1G321400
- Sevir.3G236900
- Sevir.3G249300
- Sevir.3G291800
- Sevir.3G292300
- Sevir.5G096700
- Sevir.5G402201
- Sevir.7G135401
- Sevir.8G117700
- Sevir.9G269200
- Sevir.9G303800
- Sevir.9G311200
- Sevir.9G583500

MapMan bin: Solute transport > carrier-mediated transport > MFS superfamily
Identifier: 24.2.2
Parent bin: Solute transport > carrier-mediated transport
Child terms with annotated genes: Solute transport > carrier-mediated transport > MFS superfamily > SP family (71); Solute transport > carrier-mediated transport > MFS superfamily > nitrate transporter (NRT2) (8); Solute transport > carrier-mediated transport > MFS superfamily > N-acetylglucosamine transporter (NGT) (2); Solute transport > carrier-mediated transport > MFS superfamily > organic anion transporter (OATP) (1); Solute transport > carrier-mediated transport > MFS superfamily > iron-regulated metal cation transporter (FPN) (3); Solute transport > carrier-mediated transport > MFS superfamily > ATP:ADP antiporter (NTT) (2); Solute transport > carrier-mediated transport > MFS superfamily > molybdate anion transporter (MOT2) (3); Solute transport > carrier-mediated transport > MFS superfamily > anion transporter (Fabaceae-N70) (19); Solute transport > carrier-mediated transport > MFS superfamily > solute transporter (UNE2) (13); Solute transport > carrier-mediated transport > MFS superfamily > DHA-1 family (18); Solute transport > carrier-mediated transport > MFS superfamily > OCT family (13); Solute transport > carrier-mediated transport > MFS superfamily > sugar transporter (SUT/SUC) (6); Solute transport > carrier-mediated transport > MFS superfamily > small solute transporter (BT1) (8); Solute transport > carrier-mediated transport > MFS superfamily > phosphate transporter (PHT1) (15); Solute transport > carrier-mediated transport > MFS superfamily > phosphate transporter (PHT4) (8); Solute transport > carrier-mediated transport > MFS superfamily > organic phosphate/glycerol-3-phosphate permease (G3P) (5); Solute transport > carrier-mediated transport > MFS superfamily > anion transporter (NRT1/PTR) (91)
